NAD(+) biosynthesis in Anabaena cylindrica PCC 7122

Class: Cofactor biosynthesis. Proteins placed by automatic annotation (unreviewed entries).

Sub-pathway: iminoaspartate from L-aspartate (oxidase route)
Step 1 of 1: L-aspartate oxidase (EC 1.4.3.16). Genes: Anacy_4876 (K9ZN73)
  L-aspartate + O2 = iminosuccinate + H2O2 [RHEA:25876]

Sub-pathway: nicotinate D-ribonucleotide from nicotinate
Step 1 of 1: nicotinate phosphoribosyltransferase (EC 6.3.4.21). Genes: Anacy_1668 (K9ZD72)
  5-phospho-alpha-D-ribose 1-diphosphate + nicotinate + ATP + H2O = nicotinate beta-D-ribonucleotide + ADP + phosphate + diphosphate [RHEA:36163]

Sub-pathway: quinolinate from iminoaspartate
Step 1 of 1: quinolinate synthase (EC 2.5.1.72). Genes: nadA (Anacy_1111, K9ZDJ9)
  iminosuccinate + dihydroxyacetone phosphate = quinolinate + phosphate + 2 H2O + H(+) [RHEA:25888]

Sub-pathway: nicotinate D-ribonucleotide from quinolinate
Step 1 of 1: nicotinate-nucleotide diphosphorylase (carboxylating) (EC 2.4.2.19). Genes: Anacy_1478 (K9ZEF3)
  nicotinate beta-D-ribonucleotide + CO2 + diphosphate = quinolinate + 5-phospho-alpha-D-ribose 1-diphosphate + 2 H(+) [RHEA:12733]

Sub-pathway: deamido-NAD(+) from nicotinate D-ribonucleotide
Step 1 of 1: nicotinate-nucleotide adenylyltransferase (EC 2.7.7.18). Genes: nadD (Anacy_0264, K9ZAV5), nadD (Anacy_1670, K9ZFP3)
  nicotinate beta-D-ribonucleotide + ATP + H(+) = deamido-NAD(+) + diphosphate [RHEA:22860]

Sub-pathway: NAD(+) from deamido-NAD(+) (L-Gln route)
Step 1 of 1: NAD(+) synthase (glutamine-hydrolyzing) (EC 6.3.5.1). Genes: nadE (Anacy_1672, K9ZEZ9)
  deamido-NAD(+) + L-glutamine + ATP + H2O = L-glutamate + AMP + diphosphate + NAD(+) + H(+) [RHEA:24384]
